Galactose metabolism in Kineococcus xinjiangensis

Class: Carbohydrate metabolism. Proteins placed by automatic annotation (unreviewed entries).

Member: UDP-glucose--hexose-1-phosphate uridylyltransferase (EC 2.7.7.12). Genes: CLV92_103195 (A0A2S6IU04)
  alpha-D-galactose 1-phosphate + UDP-alpha-D-glucose = alpha-D-glucose 1-phosphate + UDP-alpha-D-galactose [RHEA:13989]
Member: UDP-glucose 4-epimerase (EC 5.1.3.2). Genes: CLV92_103308 (A0A2S6IU52)
  UDP-alpha-D-glucose = UDP-alpha-D-galactose [RHEA:22168]
